# Coenzyme metabolism > iron-sulfur cluster assembly machinery > plastid-to-cytosol iron-sulfur cluster transfer

Organism: Carpinus fangiana
Source: MapMan bin assignment (PLAZA 5.0)

Coenzyme metabolism > iron-sulfur cluster assembly machinery > plastid-to-cytosol iron-sulfur cluster transfer > transfer factor (NEET) (1):
- Cfa008239

Identifier: 7.11.4
Parent bin: Coenzyme metabolism > iron-sulfur cluster assembly machinery
Child terms with annotated genes: Coenzyme metabolism > iron-sulfur cluster assembly machinery > plastid-to-cytosol iron-sulfur cluster transfer > transfer factor (NEET) (1)
